MapMan bin: Lipid metabolism > phytosterol biosynthesis
Species: Elaeis guineensis
Database: MapMan bin assignment (PLAZA 5.0)
Identifier: 5.5
Parent bin: Lipid metabolism
Child terms with annotated genes: Lipid metabolism > phytosterol biosynthesis > plant sterol pathway (16); Lipid metabolism > phytosterol biosynthesis > phytosterol C4-demethylation complex (17); Lipid metabolism > phytosterol biosynthesis > phytosterol glycosylation (2); Lipid metabolism > phytosterol biosynthesis > phytosterol esterification (3); Lipid metabolism > phytosterol biosynthesis > phytosterol homeostasis (3)

Lipid metabolism > phytosterol biosynthesis > plant sterol pathway (16):
p5.00_sc00017_p0078, p5.00_sc00077_p0068, p5.00_sc00001_p0246, p5.00_sc00006_p0055, p5.00_sc00129_p0021, p5.00_sc00177_p0013, p5.00_sc00019_p0218, p5.00_sc00050_p0014, p5.00_sc00103_p0044, p5.00_sc00048_p0063, p5.00_sc00058_p0008, p5.00_sc00001_p0782, p5.00_sc00046_p0057, p5.00_sc02213_p0001, p5.00_sc00057_p0072, p5.00_sc00034_p0166

Lipid metabolism > phytosterol biosynthesis > phytosterol C4-demethylation complex (17):
- p5.00_sc00029_p0058
- p5.00_sc00030_p0076
- p5.00_sc00035_p0165
- p5.00_sc00041_p0017
- p5.00_sc00041_p0018
- p5.00_sc00047_p0009
- p5.00_sc00060_p0077
- p5.00_sc00069_p0012
- p5.00_sc00084_p0121
- p5.00_sc00097_p0037
- p5.00_sc00099_p0011
- p5.00_sc00099_p0012
- p5.00_sc00112_p0039
- p5.00_sc00353_p0006
- p5.00_sc00550_p0003
- p5.00_sc00822_p0002
- p5.00_sc01277_p0001

Lipid metabolism > phytosterol biosynthesis > phytosterol glycosylation (2):
- p5.00_sc00043_p0057
- p5.00_sc00150_p0018

Lipid metabolism > phytosterol biosynthesis > phytosterol esterification (3):
- p5.00_sc00327_p0007
- p5.00_sc00327_p0008
- p5.00_sc00017_p0295

Lipid metabolism > phytosterol biosynthesis > phytosterol homeostasis (3):
p5.00_sc00165_p0012 p5.00_sc00029_p0001 p5.00_sc00029_p0002
